Organism: Oryza punctata
Source: OpunctataCyc enzyme list, placed on PMN pathways by enzyme name (computationally predicted pathway/genome database)

Steps:
1. H+ + prephenate => 3-phenyl-2-oxopropanoate + H2O + CO2 (EC 4.2.1.51)
   enzyme: prephenate dehydratase, encoded by OPUNC03G12730, OPUNC07G14750, OPUNC07G25770
2. L-phenylalanine + 2-oxoglutarate <=> 3-phenyl-2-oxopropanoate + L-glutamate (EC 2.6.1.57)
   no enzyme is linked to this step in the database
   follows step 3
3. L-tyrosine + 3-phenyl-2-oxopropanoate <=> 3-(4-hydroxyphenyl)pyruvate + L-phenylalanine (EC 2.6.1.57)
   no enzyme is linked to this step in the database
   follows step 1
4. 3-(4-hydroxyphenyl)pyruvate + dioxygen => CO2 + homogentisate (EC 1.13.11.27)
   enzyme: 4-hydroxyphenylpyruvate dioxygenase, encoded by OPUNC02G04360

Genes (4): OPUNC03G12730, OPUNC07G14750, OPUNC07G25770, OPUNC02G04360

Pathway name: L-phenylalanine biosynthesis III (cytosolic, plants)

Identifier: PWY-7432
Pathway class: L-phenylalanine Biosynthesis
Evidence in the reference record: computational

Summary (from the reference record of this pathway):
Phenylalanine is one of the three proteinogenic aromatic amino acids produced only in plants and microorganisms which represents a central metabolite to which a major portion (~30%) of the carbon flux from photosynthesis is being directed [PMID 22554242]. Moreover, L-phenylalanine is precursor for a plethora of compounds which have been shown to be involved in plant defense (flavonoids - [PMID 11743081, 22404468]), signaling and protection (isoflavonoids - [PMID 12644640, 20921162]), reproduction (phenylpropanoids and volatiles - [PMID 20035037]) and general plant fitness (e.g. vitamin E - vitamin E biosynthesis (tocopherols); plastoquinone - plastoquinol-9 biosynthesis I; suberin - suberin monomers biosynthesis). The biosynthesis of L-phenylalanine has been known to comprise two major pathways, the pathway in plants via L-arogenate [PMID 20215586, 17726025] and the pathway via 2-oxo-3-phenylpropanoate utilized in microbes [PMID 15753077]. The plant pathway has been claimed to occur exclusively in plastids (reviewed in [PMID 22554242]). However, this all-plastidal paradigm was challenged when a cytosolic aromatic amino acid transaminase (PPY-AT) was detected in Petunia x hybrida which significantly contributed to the cellular L-phenylalanine biosynthesis. The PPY-AT was shown to exhibit an unusual substrate preference for L-tyrosine as amino donor and 2-oxo-3-phenylpropanoate as substrate forming L-phenylalanine and 4-hydroxyphenylpyruvate. Although PPY-AT also could utilize L-glutamate for L-phenylalanine formation the catalytic efficiency was clearly lower. The tyrosine:phenylpyruvate aminotransferase also catalyzed the corresponding reverse reactions with both co-substrates, i.e. 4-hydroxyphenylpyruvate and 2-oxoglutarate, respectively but with considerably less activity. The new cytosolic aromatic amino acid transaminase step was discussed as mediator for the interconnection of L-tyrosine catabolismus and L-phenylalanine anabolismus which will add another level of complexity to L-phenylalanine metabolism in plants [PMID 24270997]. The exactly same forward and reverse reactions were also carried out by a Cucumis melo aromatic amino acid transaminase [PMID 24270997] which had been previously reported to be involved in the formation of L-phenylalanine-derived volatiles in melon [PMID 20065117]. The generated 4-hydroxyphenylpyruvate produced in the forward reaction with 2-oxo-3-phenylpropanoate and L-tyrosine has been proposed to be involved in the formation of homogentisate which in turn for example feeds into vitamin E (tocopherols and tocotrienols) biosynthesis (e.g. vitamin E biosynthesis (tocotrienols)) [PMID 24270997]. The preceding enzymatic step in the pathway converting prephenate to 2-oxo-3-phenylpropanoate catalyzed by prephenyl dehydratase (PDT) remains to be elucidated although the catalytic activity was observed in extracts from Petunia petals [PMID 24270997].
